L-arginine biosynthesis in Methylobacterium oryzae CBMB20

Class: Amino-acid biosynthesis. Proteins placed by automatic annotation (unreviewed entries).

Sub-pathway: N(2)-acetyl-L-ornithine from L-glutamate
Step 1 of 4: amino-acid N-acetyltransferase (EC 2.3.1.1); glutamate N-acetyltransferase (EC 2.3.1.35). Genes: argJ (MOC_5628, A0A089P5V7)
  L-glutamate + acetyl-CoA = N-acetyl-L-glutamate + CoA + H(+) [RHEA:24292]
  N(2)-acetyl-L-ornithine + L-glutamate = N-acetyl-L-glutamate + L-ornithine [RHEA:15349]
Step 2 of 4: acetylglutamate kinase (EC 2.7.2.8). Genes: argB (MOC_1169, A0A089Q2Y7)
  N-acetyl-L-glutamate + ATP = N-acetyl-L-glutamyl 5-phosphate + ADP [RHEA:14629]
Step 3 of 4: N-acetyl-gamma-glutamyl-phosphate reductase (EC 1.2.1.38). Genes: argC (MOC_0576, A0A089NKB8), argC (MOC_1389, A0A089Q3I5)
  N-acetyl-L-glutamate 5-semialdehyde + phosphate + NADP(+) = N-acetyl-L-glutamyl 5-phosphate + NADPH + H(+) [RHEA:21588]
Step 4 of 4: acetylornithine transaminase (EC 2.6.1.11). Genes: argD (MOC_2744, A0A089Q7G4)
  N(2)-acetyl-L-ornithine + 2-oxoglutarate = N-acetyl-L-glutamate 5-semialdehyde + L-glutamate [RHEA:18049]

Sub-pathway: carbamoyl phosphate from bicarbonate
Step 1 of 1: carbamoyl-phosphate synthase (glutamine-hydrolyzing) (EC 6.3.5.5). Genes: carA (MOC_0732, A0A089NMA0)
  hydrogencarbonate + L-glutamine + 2 ATP + H2O = carbamoyl phosphate + L-glutamate + 2 ADP + phosphate + 2 H(+) [RHEA:18633]
  L-glutamine + H2O = L-glutamate + NH4(+) [RHEA:15889]
Step 1 of 1: carbamoyl-phosphate synthase (glutamine-hydrolyzing) (EC 6.3.5.5); carbamoyl-phosphate synthase (ammonia) (EC 6.3.4.16). Genes: carB (MOC_0729, A0A089Q1M4)
  hydrogencarbonate + L-glutamine + 2 ATP + H2O = carbamoyl phosphate + L-glutamate + 2 ADP + phosphate + 2 H(+) [RHEA:18633]
  hydrogencarbonate + NH4(+) + 2 ATP = carbamoyl phosphate + 2 ADP + phosphate + 2 H(+) [RHEA:18029]

Sub-pathway: L-arginine from L-ornithine and carbamoyl phosphate
Step 2 of 3: argininosuccinate synthase (EC 6.3.4.5). Genes: argG (MOC_0772, A0A089NMD5)
  L-citrulline + L-aspartate + ATP = 2-(N(omega)-L-arginino)succinate + AMP + diphosphate + H(+) [RHEA:10932]
Step 3 of 3: argininosuccinate lyase (EC 4.3.2.1). Genes: MOC_0795 (A0A089NPS5), argH (MOC_5165, A0A089P2E3)
  2-(N(omega)-L-arginino)succinate = fumarate + L-arginine [RHEA:24020]
